Protoheme biosynthesis in Acidothermus cellulolyticus 11B

Class: Porphyrin-containing compound metabolism. Proteins placed by automatic annotation (unreviewed entries).

Member: coproporphyrinogen III oxidase (coproporphyrin-forming) (EC 1.3.3.15). Genes: Acel_1381 (A0LUP3)
  coproporphyrinogen III + 3 O2 = coproporphyrin III + 3 H2O2 [RHEA:43436]
Member: coproporphyrin ferrochelatase (EC 4.99.1.9). Genes: cpfC (Acel_1407, A0LUR9)
  Fe-coproporphyrin III + 2 H(+) = coproporphyrin III + Fe(2+) [RHEA:49572]
